Organism: Callithrix jacchus

Receptors in cell-cell communication lists:
- CXCR1: listed by ConnectomeDB2025; inferred from the human pair; PMID 10188995, 1379593, 15282370, 17197447, 1840701, 8137938, 8940121
- CXCR2: listed by ConnectomeDB2025; inferred from the human pair; PMID 10188995, 11511101, 1379593, 15282370, 8137938, 8626516, 8702798, 8940121
- DARC: listed by ConnectomeDB2025; inferred from the human pair; PMID 15358176
- SDC1: listed by ConnectomeDB2025; inferred from the human pair; PMID 12902511
- SDC2: listed by ConnectomeDB2025; inferred from the human pair; PMID 14527339

Ligand: CXCL8